Organism: Streptomyces vietnamensis. Proteins placed by automatic annotation (unreviewed entries).

Sub-pathway: FAD from FMN
Step 1 of 1: FAD synthase (EC 2.7.7.2); riboflavin kinase (EC 2.7.1.26). Genes: SVTN_27575 (A0A0B5IAX2)
  FMN + ATP + H(+) = FAD + diphosphate [RHEA:17237]
  riboflavin + ATP = FMN + ADP + H(+) [RHEA:14357]

Pathway: FAD biosynthesis (cofactor biosynthesis) in Streptomyces vietnamensis.
